Amino Acid Metabolism in Sphaerochaeta pleomorpha str Grapes
Subsystem of EMBL GEMs Sphaerochaeta pleomorpha str Grapes, a genome-scale metabolic model of Sphaerochaeta pleomorpha str Grapes. It holds 7 reactions and 7 genes.
The model file names no subsystems; reactions are grouped by the subsystem or pathway that their identifiers have in BiGG, VMH, KEGG or MetaCyc, so a group may be only a fragment of its pathway.

reaction | equation | compartment | EC | gene rule | PMID
CSPMDDH: Carboxyspermidine dehydrogenase | L-Aspartate 4-semialdehyde + H+ + NADPH + Putrescine => H2O + NADP+ + Carboxyspermidine | cytosol | 1.5.1.43 | WP_014271515.1 | -
CSPMDDC: Carboxynorspermidine decarboxylase | H+ + Carboxyspermidine => CO2 + Spermidine | cytosol | 4.1.1.96 | WP_014271516.1 | -
LDAPAT: LL-diaminopimelate aminotransferase | LL-2,6-Diaminoheptanedioate + 2-Oxoglutarate => L-Glutamate + H+ + H2O + 2,3,4,5-Tetrahydrodipicolinate | cytosol | 2.6.1.83 | WP_014269451.1 | -
ORNTAC: Ornithine transacetylase | N2-Acetyl-L-ornithine + L-Glutamate <=> N-Acetyl-L-glutamate + Ornithine | cytosol | 2.3.1.35 | WP_014270350.1 or WP_014270427.1 | -
PACCOAL3: Phenylacetate-CoA ligase (indoleacetate) | ATP + CoA + Indole 3 acetate => AMP + Diphosphate + S-2-(indol-3-yl)acetyl-CoA | cytosol | - | - | -
PLPS: Pyridoxal-5-phosphate synthase | Glyceraldehyde 3-phosphate + L-Glutamine + Alpha-D-Ribose 5-phosphate => L-Glutamate + H+ + 3 H2O + Phosphate + Pyridoxal 5'-phosphate | cytosol | - | WP_014271685.1 and WP_014271686.1 | -
STPT1: Phosphoserine:homoserine phosphotransferase | L-Homoserine + O-Phospho-L-serine => O-Phospho-L-homoserine + L-Serine | cytosol | - | - | -

Genes: WP_014271516.1, WP_014271515.1, WP_014269451.1, WP_014270350.1, WP_014270427.1, WP_014271685.1, WP_014271686.1